Pathway: Apelin signaling pathway - Calonectris borealis (Cory's shearwater)
KEGG pathway cbor04371
Organism: Calonectris borealis (Cory's shearwater) (Eukaryotes > Animals > Birds > other Neoaves)
Projected from a reference pathway through KEGG orthologs, so not all of it need apply to this organism.
Only part of this genome's gene assignments is listed here.
Class: Environmental Information Processing > Signal transduction

[Interactions and regulation (reference wiring, genes placed by orthology)]
  The complex of NOTCH3 + JAG1 induces expression of CCND1.
  APLN/APELA activates APLNR/142089940 [APLNR].
  APLN/APELA represses expression of TGFBR1 and SERPINE1.
  APLNR/142089940 [APLNR] binds GNAI1 group (GNAI1, GNAI2, GNAI3, GNB1, GNB5, GNG4, GNG5, GNG7, GNG10, GNG12, GNG13, 142079479 [GNG11]), GNB1 group (GNB1, GNB5, GNG4, GNG5, GNG7, GNG10, GNG12, GNG13, 142075712 [GNAQ], 142079479 [GNG11]) and GNA13 group (GNA13, GNB1, GNB5, GNG4, GNG5, GNG7, GNG10, GNG12, GNG13, 142079479 [GNG11]).
  APLNR/142089940 [APLNR] indirectly induces expression of PIK3C3/PIK3R4/142074872 [PIK3C3].
  GNAI1 group activates PIK3CG/PIK3R6/PIK3R5 and PRKCE.
  GNAI1 group inhibits ADCY1 group (ADCY1, ADCY2, ADCY3, ADCY5, ADCY6, ADCY7, ADCY8, ADCY9, 142076130 [ADCY10], 142076131 [ADCY10], 142076132 [ADCY10], 142076133 [ADCY10], 142076135 [ADCY10], 142076136 [ADCY10]).
  PRKCE activates HRAS group (HRAS, KRAS, NRAS, RRAS2, MRAS, 142077345 [RRAS2]), SLC9A1 and MYLK/MYLK3/MYLK2.
  MYLK/MYLK3/MYLK2 activates MYL2/MYL3/142091858 [MYL4] by phosphorylation.
  HRAS group activates RAF1.
  RAF1 activates MAP2K1/MAP2K2 by phosphorylation.
  MAP2K1/MAP2K2 activates MAPK1 by phosphorylation.
  MAPK1 activates RPS6KB2/RPS6KB1 by phosphorylation.
  MAPK1 activates SLC9A1.
  RPS6KB2/RPS6KB1 activates RPS6.
  ADCY1 group activates 3',5'-Cyclic AMP.
  3',5'-Cyclic AMP activates PRKACB/142073842 [PKA].
  PRKACB/142073842 [PKA] activates LIPE by phosphorylation.
  PIK3CG/PIK3R6/PIK3R5 acts indirectly on AKT2/AKT3/AKT1 (phosphorylation).
  AKT2/AKT3/AKT1 activates NOS1/NOS2/NOS3, MAPK1 and PDE3B by phosphorylation.
  AKT2/AKT3/AKT1 indirectly activates MTOR.
  NOS1/NOS2/NOS3 activates Nitric oxide.
  MTOR activates RPS6KB2/RPS6KB1 by phosphorylation.
  MAPK1 activates RPS6KB2/RPS6KB1.
  MAPK1 induces expression of JAG1.
  JAG1 binds NOTCH3.
  PDE3B inhibits 3',5'-Cyclic AMP.
  GNB1 group activates PRKAA1 group (PRKAA1, PRKAA2, PRKAB2, PRKAB1, PRKAG1, PRKAG2, PRKAG3, 142075094 [PRKAA]), HRAS group and PLCB4/PLCB1/PLCB2.
  PLCB4/PLCB1/PLCB2 activates D-myo-Inositol 1,4,5-trisphosphate and Diacylglycerol.
  Diacylglycerol activates PRKCE.
  D-myo-Inositol 1,4,5-trisphosphate activates ITPR1/ITPR2 and RYR1/RYR2/RYR3.
  RYR1/RYR2/RYR3 activates Calcium cation.
  Calcium cation activates CALM3 group (CALM3, CALM2, CALM1, CALML4, 142081112 [CALM]).
  CALM3 group activates MYLK/MYLK3/MYLK2 and NOS1/NOS2/NOS3.
  PRKAA1 group induces expression of PLIN1.
  PRKAA1 group indirectly induces expression of PPARGC1A and KLF2.
  PRKAA1 group indirectly represses expression of SPHK1/142074350 [SPHK].
  PPARGC1A induces expression of NRF1 and TFAM.
  KLF2 induces expression of NOS1/NOS2/NOS3.
  SPHK1/142074350 [SPHK] activates Sphingosine 1-phosphate.
  PIK3C3/PIK3R4/142074872 [PIK3C3] binds BECN1.
  BECN1 activates MAP1LC3C group (MAP1LC3C, MAP1LC3B, MAP1LC3A, 142073975 [MAP1LC]).
  GNA13 group indirectly activates CAMK4/142093903 [CAMK4].
  CAMK4/142093903 [CAMK4] inhibits HDAC4/HDAC5 by phosphorylation.
  HDAC4/HDAC5 represses expression of MEF2A group (MEF2A, MEF2B, MEF2C, 142075032 [MEF2C]).
  MEF2A group induces expression of KLF2.
  TGFBR1 activates SMAD3.
  SMAD3 binds SMAD4/142075132 [SMAD4]/142094168 [SMAD4].
  SERPINE1 inhibits PLAT.
  PLAT inhibits Fibrin.
  The complex of SMAD4/142075132 [SMAD4]/142094168 [SMAD4] + SMAD3 induces expression of SPHK1/142074350 [SPHK] and CCN2/142092936 [CTGF].
  The complex of SMAD4/142075132 [SMAD4]/142094168 [SMAD4] + SMAD3 represses expression of 142087418 [CDH1].
  AGTR1 activates SERPINE1.

[Genes]
  MYLK (142083445): (RefSeq) myosin light chain kinase, smooth muscle isoform X1 [K00907; EC 2.7.11.18]
  MYLK3 (142087239): (RefSeq) myosin light chain kinase 3 isoform X1 [K00907; EC 2.7.11.18]
  MYLK2 (142089533): (RefSeq) myosin light chain kinase 2, skeletal/cardiac muscle [K00907; EC 2.7.11.18]
  142074872: phosphatidylinositol 3-kinase catalytic subunit type 3-like isoform X1 [K00914; EC 2.7.1.137]
  PIK3C3 (142075725): (RefSeq) phosphatidylinositol 3-kinase catalytic subunit type 3 isoform X1 [K00914; EC 2.7.1.137]
  PLAT (142093595): (RefSeq) tissue-type plasminogen activator isoform X1 [K01343; EC 3.4.21.68]
  CALM3 (142074006): calmodulin [K02183]
  CALM2 (142080817): calmodulin [K02183]
  142081112: calmodulin [K02183]
  CALM1 (142082796): calmodulin [K02183]
  CALML4 (142086569): calmodulin [K02183]
  HRAS (142088040): GTPase HRas [K02833]
  RPS6 (142075191): small subunit ribosomal protein S6e [K02991]
  SERPINE1 (142077092): plasminogen activator inhibitor 1 [K03982]
  AGTR1 (142085579): (RefSeq) type-1 angiotensin II receptor [K04166]
  APLNR (142088024): (RefSeq) apelin receptor [K04174]
  142089940: LOW QUALITY PROTEIN: apelin receptor A-like [K04174]
  142073842: cAMP-dependent protein kinase catalytic subunit alpha-like isoform X1 [K04345; EC 2.7.11.11]
  PRKACB (142084904): (RefSeq) cAMP-dependent protein kinase catalytic subunit beta isoform X1 [K04345; EC 2.7.11.11]
  GNG12 (142084688): guanine nucleotide-binding protein G(I)/G(S)/G(O) subunit gamma-12 [K04347]
  RAF1 (142086373): (RefSeq) RAF proto-oncogene serine/threonine-protein kinase isoform X1 [K04366; EC 2.7.11.1]
  MAP2K1 (142086579): (RefSeq) dual specificity mitogen-activated protein kinase kinase 1 isoform X1 [K04368; EC 2.7.12.2]
  MAP2K2 (142093834): (RefSeq) dual specificity mitogen-activated protein kinase kinase 2 isoform X1 [K04369; EC 2.7.12.2]
  MAPK1 (142090310): mitogen-activated protein kinase 1 [K04371; EC 2.7.11.24]
  142075032: MADS-box transcription enhancer factor 2C [K04454]
  MEF2C (142075810): MADS-box transcription enhancer factor 2C [K04454]
  AKT2 (142074065): (RefSeq) RAC-beta serine/threonine-protein kinase [K04456; EC 2.7.11.1]
  AKT3 (142080700): (RefSeq) RAC-gamma serine/threonine-protein kinase [K04456; EC 2.7.11.1]
  AKT1 (142082681): (RefSeq) RAC-alpha serine/threonine-protein kinase [K04456; EC 2.7.11.1]
  142075132: mothers against decapentaplegic homolog 4 [K04501]
  SMAD4 (142075874): mothers against decapentaplegic homolog 4 isoform X1 [K04501]
  142094168: mothers against decapentaplegic homolog 4 [K04501]
  CCND1 (142088226): G1/S-specific cyclin-D1 [K04503]
  GNB1 (142092362): guanine nucleotide-binding protein G(I)/G(S)/G(T) subunit beta-1 [K04536]
  GNB5 (142086729): guanine nucleotide-binding protein subunit beta-5 [K04539]
  GNG4 (142080674): guanine nucleotide-binding protein G(I)/G(S)/G(O) subunit gamma-4 [K04541]
  GNG5 (142084910): guanine nucleotide-binding protein G(I)/G(S)/G(O) subunit gamma-5 [K04542]
  GNG7 (142093793): guanine nucleotide-binding protein G(I)/G(S)/G(O) subunit gamma-7 [K04543]
  GNG10 (142075914): guanine nucleotide-binding protein G(I)/G(S)/G(O) subunit gamma-10 [K04545]
  142079479: guanine nucleotide-binding protein G(I)/G(S)/G(O) subunit gamma-11 [K04546]
  GNG13 (142089259): guanine nucleotide-binding protein G(I)/G(S)/G(O) subunit gamma-13 [K04547]
  GNAI1 (142079760): guanine nucleotide-binding protein G(i) subunit alpha [K04630]
  GNAI2 (142086257): guanine nucleotide-binding protein G(i) subunit alpha [K04630]
  GNAI3 (142093140): guanine nucleotide-binding protein G(i) subunit alpha [K04630]
  142075712: guanine nucleotide-binding protein G(q) subunit alpha isoform X1 [K04634]
  GNA13 (142090917): guanine nucleotide-binding protein subunit alpha-13 [K04639]
  TGFBR1 (142079167): TGF-beta receptor type-1 [K04674; EC 2.7.11.30]
  RPS6KB2 (142088275): (RefSeq) ribosomal protein S6 kinase beta-2 isoform X1 [K04688; EC 2.7.11.1]
  RPS6KB1 (142090483): (RefSeq) ribosomal protein S6 kinase beta-1 [K04688; EC 2.7.11.1]
  142074350: LOW QUALITY PROTEIN: sphingosine kinase 2-like [K04718; EC 2.7.1.91]
  SPHK1 (142091089): (RefSeq) sphingosine kinase 1 isoform X1 [K04718; EC 2.7.1.91]
  ITPR1 (142086076): inositol 1,4,5-triphosphate receptor type 1 [K04958]
  ITPR2 (142087191): inositol 1,4,5-triphosphate receptor type 2 [K04959]
  RYR1 (142073996): ryanodine receptor 1 [K04961]
  RYR2 (142081225): ryanodine receptor 2 [K04962]
  RYR3 (142082954): ryanodine receptor 3 [K04963]
  APLN (142087532): apelin [K05225]
  142087418: cadherin-1-like [K05689]
  SLC9A1 (142092900): solute carrier family 9 (sodium/hydrogen exchanger), member 1 [K05742]
  SLC8A2 (142073995): solute carrier family 8 (sodium/calcium exchanger) [K05849]
  SLC8A1 (142081050): solute carrier family 8 (sodium/calcium exchanger) [K05849]
  SLC8A3 (142083000): solute carrier family 8 (sodium/calcium exchanger) [K05849]
  PLCB4 (142081133): (RefSeq) 1-phosphatidylinositol 4,5-bisphosphate phosphodiesterase beta-4 [K05858; EC 3.1.4.11]
  PLCB1 (142081134): (RefSeq) 1-phosphatidylinositol 4,5-bisphosphate phosphodiesterase beta-1 [K05858; EC 3.1.4.11]
  PLCB2 (142088352): (RefSeq) 1-phosphatidylinositol 4,5-bisphosphate phosphodiesterase beta-2 isoform X1 [K05858; EC 3.1.4.11]
  CAMK4 (142075868): (RefSeq) calcium/calmodulin-dependent protein kinase type IV [K05869; EC 2.7.11.17]
  142093903: calcium/calmodulin-dependent protein kinase type IV-like [K05869; EC 2.7.11.17]
  JAG1 (142081130): (RefSeq) protein jagged-1 [K06052]
  SPP1 (142082498): secreted phosphoprotein 1 [K06250]
  CCN2 (142080456): connective tissue growth factor (insulin-like growth factor-binding protein 8) [K06827]
  142092936: connective tissue growth factor (insulin-like growth factor-binding protein 8) [K06827]
  LIPE (142074379): (RefSeq) hormone-sensitive lipase [K07188; EC 3.1.1.79]
  142075094: 5'-AMP-activated protein kinase catalytic subunit alpha-1-like isoform X1 [K07198; EC 2.7.11.31]
  PRKAA1 (142075169): (RefSeq) 5'-AMP-activated protein kinase catalytic subunit alpha-1 isoform X1 [K07198; EC 2.7.11.31]
  PRKAA2 (142085235): (RefSeq) 5'-AMP-activated protein kinase catalytic subunit alpha-2 [K07198; EC 2.7.11.31]
  PRKAB2 (142085090): 5'-AMP-activated protein kinase, regulatory beta subunit [K07199]
  PRKAB1 (142090045): 5'-AMP-activated protein kinase, regulatory beta subunit [K07199]
  PRKAG1 (142073675): 5'-AMP-activated protein kinase, regulatory gamma subunit [K07200]
  PRKAG2 (142079640): 5'-AMP-activated protein kinase, regulatory gamma subunit [K07200]
  PRKAG3 (142083512): 5'-AMP-activated protein kinase, regulatory gamma subunit [K07200]
  PPARGC1A (142081767): alpha peroxisome proliferator-activated receptor gamma coactivator 1-alpha [K07202]
  MTOR (142092437): (RefSeq) serine/threonine-protein kinase mTOR isoform X1 [K07203; EC 2.7.11.1]
  KRAS (142087162): GTPase KRas [K07827]
  NRAS (142093295): GTPase NRas [K07828]
  142077345: Ras-related protein R-Ras2 [K07830]
  RRAS2 (142088124): Ras-related protein R-Ras2 [K07830]
  MRAS (142083472): Ras-related protein M-Ras [K07831]
  ADCY1 (142079176): (RefSeq) adenylate cyclase type 1 [K08041; EC 4.6.1.1]
  ADCY2 (142078999): (RefSeq) adenylate cyclase type 2 [K08042; EC 4.6.1.1]
  ADCY3 (142080023): (RefSeq) adenylate cyclase type 3 [K08043; EC 4.6.1.1]
  ADCY5 (142083843): (RefSeq) adenylate cyclase type 5 [K08045; EC 4.6.1.1]
  ADCY6 (142073831): (RefSeq) adenylate cyclase type 6 isoform X1 [K08046; EC 4.6.1.1]
  ADCY7 (142087209): (RefSeq) adenylate cyclase type 7 [K08047; EC 4.6.1.1]
  ADCY8 (142078519): (RefSeq) LOW QUALITY PROTEIN: adenylate cyclase type 8 [K08048; EC 4.6.1.1]
  ADCY9 (142089411): (RefSeq) adenylate cyclase type 9 isoform X1 [K08049; EC 4.6.1.1]
  PIK3R4 (142079312): (RefSeq) phosphoinositide 3-kinase regulatory subunit 4 [K08333; EC 2.7.11.1]
  BECN1 (142092028): beclin [K08334]
  PLIN1 (142086651): perilipin-1 [K08768]
  MEF2A (142086618): MADS-box transcription enhancer factor 2A [K09260]
  MEF2B (142093968): MADS-box transcription enhancer factor 2B [K09261]
  MYL2 (142089963): myosin regulatory light chain 2, ventricular/cardiac muscle isoform [K10351]
  142073975: microtubule-associated protein 1 light chain [K10435]
  MAP1LC3C (142080694): microtubule-associated protein 1 light chain [K10435]
  MAP1LC3B (142087383): microtubule-associated protein 1 light chain [K10435]
  MAP1LC3A (142089602): microtubule-associated protein 1 light chain [K10435]
  142076130: adenylate cyclase type 10-like [K11265; EC 4.6.1.1]
  142076131: adenylate cyclase type 10-like [K11265; EC 4.6.1.1]
  142076132: adenylate cyclase type 10-like [K11265; EC 4.6.1.1]
  142076133: adenylate cyclase type 10-like [K11265; EC 4.6.1.1]
  142076135: adenylate cyclase type 10-like [K11265; EC 4.6.1.1]
  142076136: adenylate cyclase type 10-like [K11265; EC 4.6.1.1]
  HDAC4 (142083816): (RefSeq) histone deacetylase 4 isoform X1 [K11406; EC 3.5.1.98]
  HDAC5 (142091875): (RefSeq) histone deacetylase 5 isoform X1 [K11406; EC 3.5.1.98]
  TFAM (142084047): transcription factor A, mitochondrial [K11830]
  NRF1 (142078666): nuclear respiratory factor 1 [K11831]
  MYL3 (142078357): myosin light chain 3 [K12749]
  142091858: myosin light chain 4 [K12750]
  NOS1 (142089953): (RefSeq) nitric oxide synthase 1 [K13240; EC 1.14.13.39]
  NOS2 (142090427): (RefSeq) nitric oxide synthase, inducible [K13241; EC 1.14.13.39]
  NOS3 (142079740): (RefSeq) nitric oxide synthase 3 [K13242; EC 1.14.13.39]
  PDE3B (142088118): (RefSeq) cGMP-inhibited 3',5'-cyclic phosphodiesterase 3B [K13296; EC 3.1.4.17]
  KLF2 (142093675): krueppel-like factor 2 [K17845]
  PRKCE (142080827): (RefSeq) protein kinase C epsilon type [K18050; EC 2.7.11.13]
  NOTCH3 (142073864): Notch 3 [K20995]
  PIK3CG (142080224): (RefSeq) phosphatidylinositol 4,5-bisphosphate 3-kinase catalytic subunit gamma isoform isoform X1 [K21289; EC 2.7.1.153]
  PIK3R6 (142091045): phosphoinositide-3-kinase regulatory subunit 5/6 [K21290]
  PIK3R5 (142091046): phosphoinositide-3-kinase regulatory subunit 5/6 [K21290]
  SMAD3 (142086574): mothers against decapentaplegic homolog 3 [K23605]
  APELA (142082458): apelin receptor early endogenous ligand [K25355]
